A KEGG organism pathway
Organism: Gracilibacillus caseinilyticus (Prokaryotes > Bacteria > Bacilli > Gracilibacillus)
Projected from a reference pathway through KEGG orthologs, so not all of it need apply to this organism.

Reactions:
Catechol => 2-Hydroxymuconate semialdehyde. Catechol + Oxygen <=> 2-Hydroxymuconate semialdehyde (R00816, EC 1.13.11.2). Catalysed by catechol 2,3-dioxygenase: MUN88_02260.
2-Hydroxymuconate <=> gamma-Oxalocrotonate (R03966, EC 5.3.2.6). Catalysed by 4-oxalocrotonate tautomerase: MUN88_09260.
2-Carboxy-2,5-dihydro-5-oxofuran-2-acetate <=> 2-Oxo-2,3-dihydrofuran-5-acetate. 2-Carboxy-2,5-dihydro-5-oxofuran-2-acetate <=> 2-Oxo-2,3-dihydrofuran-5-acetate + CO2 (R03470, EC 4.1.1.44). Catalysed by 4-carboxymuconolactone decarboxylase: MUN88_02035, MUN88_06600, MUN88_06720.
(S)-3-Hydroxybutanoyl-CoA => Acetoacetyl-CoA. (S)-3-Hydroxybutanoyl-CoA + NADP+ <=> Acetoacetyl-CoA + NADPH + H+ (R01976, EC 1.1.1.157). Catalysed by 3-hydroxybutyryl-CoA dehydrogenase: MUN88_03350.
Acetoacetyl-CoA => Acetyl-CoA. 2 Acetyl-CoA <=> CoA + Acetoacetyl-CoA (R00238, EC 2.3.1.9). Catalysed by acetyl-CoA C-acetyltransferase: MUN88_01890, MUN88_10345.
3-Sulfocatechol => 2-Hydroxymuconate. 3-Sulfocatechol + Oxygen + H2O <=> 2-Hydroxymuconate + Sulfite (R07795, EC 1.13.11.2). Catalysed by catechol 2,3-dioxygenase: MUN88_02260.

Compounds on the reference map, across all species:
Pyruvate; Acetyl-CoA; Oxaloacetate; Acetaldehyde; Catechol; Succinyl-CoA; Phenol; 4-Hydroxybenzoate; Benzoate; 2,3-Dihydroxybenzoate; 3,4-Dihydroxybenzoate; Acetoacetyl-CoA; Benzoyl-CoA; Glutaryl-CoA; Hydroquinone; 3-Hydroxybenzoate; 2-Hydroxy-2,4-pentadienoate; 2,5-Dihydroxybenzoate; 2-Hydroxymuconate semialdehyde; 3-Oxoadipate; Crotonoyl-CoA; Pimeloyl-CoA; (S)-3-Hydroxybutanoyl-CoA; 3-Carboxy-cis,cis-muconate; 2-Carboxy-2,5-dihydro-5-oxofuran-2-acetate; Benzene; Resorcinol; 2-Maleylacetate; 3-Oxoadipyl-CoA; Glutaconyl-1-CoA; cis,cis-Muconate; 2-Hydroxymuconate; 4-Methoxybenzoate; Benzene-1,2,4-triol; 4-Hydroxybenzoyl-CoA; gamma-Oxalocrotonate; 2-Oxo-2,3-dihydrofuran-5-acetate; 4-Hydroxy-2-oxopentanoate; 2-Pyrone-4,6-dicarboxylate; 3-Hydroxy-cis,cis-muconate; 4-Oxocyclohexanecarboxylate; cis-1,2-Dihydrobenzene-1,2-diol; 4-Carboxy-4-hydroxy-2-oxoadipate; (1E,3E)-4-Hydroxybuta-1,3-diene-1,2,4-tricarboxylate; trans-4-Hydroxycyclohexanecarboxylate; (1E)-4-Oxobut-1-ene-1,2,4-tricarboxylate; 3-Carboxy-2-hydroxymuconate semialdehyde; 4-Carboxy-2-hydroxymuconate semialdehyde; 3-Carboxy-2,5-dihydro-5-oxofuran-2-acetate; 2-Hydroxy-2-hydropyrone-4,6-dicarboxylate; Parapyruvate; 4-Methylene-2-oxoglutarate; (1R,6S)-1,6-Dihydroxycyclohexa-2,4-diene-1-carboxylate; Cyclohexa-1,5-diene-1-carbonyl-CoA; 2-Aminobenzenesulfonate; 3-Sulfocatechol; 3-Hydroxypimeloyl-CoA; 3-Oxopimeloyl-CoA; 6-Carboxyhex-2-enoyl-CoA; 6-Hydroxycyclohex-1-ene-1-carbonyl-CoA; Cyclohexa-2,5-diene-1-carbonyl-CoA; Cyclohexa-1,4-diene-1-carbonyl-CoA; Cyclohex-1-ene-1-carbonyl-CoA; 2-Hydroxycyclohexane-1-carbonyl-CoA; 2-Oxocyclohexane-1-carbonyl-CoA; 6-Oxocyclohex-1-ene-1-carbonyl-CoA; Cyclohexane-1-carboxylate; Cyclohexane-1-carbonyl-CoA; 5-Carboxy-2-pentenoyl-CoA; (S)-5-Oxo-2,5-dihydrofuran-2-acetate; 3,4-Didehydroadipyl-CoA; 3,4-Didehydroadipyl-CoA semialdehyde; 2,3-Epoxy-2,3-dihydrobenzoyl-CoA; 2,6-Dihydroxybenzoate; cis-4-Hydroxycyclohexane-1-carboxylate; 4-Oxocyclohex-2-ene-1-carboxylate; 4-Oxocyclohex-2,5-dienecarboxylate

Name of this pathway: Benzoate degradation - Gracilibacillus caseinilyticus
KEGG pathway gcs00362
Class: Metabolism > Xenobiotics biodegradation and metabolism

Related pathways:
Glycolysis / Gluconeogenesis; Citrate cycle (TCA cycle); Tyrosine metabolism; Phenylalanine metabolism; Chlorocyclohexane and chlorobenzene degradation; Aminobenzoate degradation; Folate biosynthesis
